Protein lipoylation via exogenous pathway in Novipirellula artificiosorum

Class: Protein modification. Proteins placed by automatic annotation (unreviewed entries).

Other members. Genes: lplJ (Poly41_42510, A0A5C6DGY8)
